Folate transport and metabolism - Trachymyrmex septentrionalis
KEGG pathway tsep04981
Organism: Trachymyrmex septentrionalis (Eukaryotes > Animals > Insects > Hymenoptera)
Genes are placed on KEGG's reference pathway by orthology. The organism may not use every step.
Only part of this genome's gene assignments is listed here.
Class: Organismal Systems > Digestive system

Genes:
  Dhfr (108751041): dihydrofolate reductase [K00287; EC 1.5.1.3]
  Shmt (108753641): glycine hydroxymethyltransferase [K00600; EC 2.1.2.1]
  Fpgs1 (108751979): folylpolyglutamate synthase [K01930; EC 6.3.2.17]
  Mthfs (108749959): 5-formyltetrahydrofolate cyclo-ligase [K01934; EC 6.3.3.2]
  MRP (108747438): ATP-binding cassette, subfamily C (CFTR/MRP), member 1 [K05665; EC 7.6.2.3]
  108753554: multidrug resistance-associated protein 4-like [K05673]
  E23 (108757063): ATP-binding cassette, subfamily G (WHITE), member 2 [K05681]
  108749875: MFS transporter, PCFT/HCP family, solute carrier family 46 (folate transporter), member 1 [K14613]
